Organism: Monilinia fructigena. Proteins placed by automatic annotation (unreviewed entries).

Sub-pathway: protein N(6)-(lipoyl)lysine from octanoyl-[acyl-carrier-protein]
Step 2 of 2: lipoyl synthase (EC 2.8.1.8). Genes: DID88_009232 (A0A395IFK1)
  [[Fe-S] cluster scaffold protein carrying a second [4Fe-4S](2+) cluster] + N(6)-octanoyl-L-lysyl-[protein] + 2 oxidized [2Fe-2S]-[ferredoxin] + 2 S-adenosyl-L-methionine + 4 H(+) = [[Fe-S] cluster scaffold protein] + N(6)-[(R)-dihydrolipoyl]-L-lysyl-[protein] + 4 Fe(3+) + 2 hydrogen sulfide + 2 5'-deoxyadenosine + 2 L-methionine + 2 reduced [2Fe-2S]-[ferredoxin] [RHEA:16585]

Not placed at a step:
Other members. Genes: DID88_002970 (A0A395INP0)

Pathway: protein lipoylation via endogenous pathway (protein modification) in Monilinia fructigena.
